Protein biosynthesis > ribosome biogenesis > small ribosomal subunit (SSU) > SSU processome > pre-40S ribosomal subunit nuclear assembly > UtpB module > assembly factor (UTP6)
Phyllostachys edulis, MapMan bin assignment (PLAZA 5.0)

Identifier: 17.1.3.2.1.3.6
Parent bin: Protein biosynthesis > ribosome biogenesis > small ribosomal subunit (SSU) > SSU processome > pre-40S ribosomal subunit nuclear assembly > UtpB module

Genes assigned to this bin (2):
- PH02Gene41383
- PH02Gene37328
